Urea cycle in Paracoccus solventivorans

Class: Nitrogen metabolism. Proteins placed by automatic annotation (unreviewed entries).

Sub-pathway: L-ornithine and urea from L-arginine
Step 1 of 1: arginase (EC 3.5.3.1). Genes: SAMN05444389_10538 (A0A1M7GY04)
  L-arginine + H2O = urea + L-ornithine [RHEA:20569]
